# Protein translocation > peroxisome > importomer translocation system > receptor polyubiquitination system

Organism: Durio zibethinus
Source: MapMan bin assignment (PLAZA 5.0)

Protein translocation > peroxisome > importomer translocation system > receptor polyubiquitination system > component Pex2 (2):
- Duzib192G0943
- Duzib235G0543

Protein translocation > peroxisome > importomer translocation system > receptor polyubiquitination system > component Pex10 (2):
- Duzib168G2166
- Duzib150G1275

Identifier: 23.4.1.4
Parent bin: Protein translocation > peroxisome > importomer translocation system
Child terms with annotated genes: Protein translocation > peroxisome > importomer translocation system > receptor polyubiquitination system > component Pex2 (2); Protein translocation > peroxisome > importomer translocation system > receptor polyubiquitination system > component Pex10 (2)
